Organism: Pseudohoeflea suaedae. Proteins placed by automatic annotation (unreviewed entries).

Other members. Genes: E2A64_17220 (A0A4R5PI36)

Pathway: methylamine degradation (one-carbon metabolism) in Pseudohoeflea suaedae.
